WNT ligand biogenesis and trafficking

Organism: Danio rerio
Source: Reactome R-DRE-3238698

Inferred computationally, by protein orthology, from the curated human pathway; names of forms and residue numbers follow that pathway's proteins.

PMID: 17108000, 21554866, 23256519, 21768372, 22653731, 16678096, 21725318, 22983114, 16678095, 17141155, 23260141, 22796206, 19837038, 22952392

Part of: Signaling by WNT

Steps in order:

Reaction 1: WNT ligands traffic to the Golgi
Inputs: palmitoleyl-N-glycosylated WNTs [endoplasmic reticulum lumen]
Outputs: palmitoleyl-N-glycosylated WNTs [Golgi lumen]
Activators (+): TMED5 [endoplasmic reticulum membrane]
Where:
  palmitoleyl-N-glycosylated WNTs = any of N4GlycoAsn-PalmS WNT1, N4GlycoAsn-PalmS WNT3, N4GlycoAsn-PalmS WNT3A, N4GlycoAsn-PalmS WNT4, N4GlycoAsn-PalmS WNT5A(36-380), N4GlycoAsn-PalmS WNT5B, N4GlycoAsn-PalmS WNT6 (wnt6b), N4GlycoAsn-PalmS WNT7A (wnt7aa), N4GlycoAsn-PalmS WNT7B, N4GlycoAsn-PalmS WNT2, N4GlycoAsn-PalmS WNT2B(1-391) (wnt2bb), N4GlycoAsn-PalmS WNT8A, N4GlycoAsn-PalmS WNT8B, N4GlycoAsn-PalmS WNT9A, N4GlycoAsn-PalmS WNT9B, N4GlycoAsn-PalmS WNT10A, N4GlycoAsn-PalmS WNT10B, N4GlycoAsn-PalmS WNT16
  N4GlycoAsn-PalmS WNT1: with N4-glycosyl-L-asparagine, O-palmitoleyl-L-serine at 224
  N4GlycoAsn-PalmS WNT3: with N4-glycosyl-L-asparagine, O-palmitoleyl-L-serine at 212
  N4GlycoAsn-PalmS WNT3A: with N4-glycosyl-L-asparagine, O-palmitoleyl-L-serine at 209
  N4GlycoAsn-PalmS WNT4: with N4-glycosyl-L-asparagine, O-palmitoleyl-L-serine at 212
  N4GlycoAsn-PalmS WNT5A(36-380): with N4-glycosyl-L-asparagine, O-palmitoleyl-L-serine at 244
  N4GlycoAsn-PalmS WNT5B: with N4-glycosyl-L-asparagine, O-palmitoleyl-L-serine at 223
  N4GlycoAsn-PalmS WNT6 (wnt6b): with N4-glycosyl-L-asparagine, O-palmitoleyl-L-serine at 228
  N4GlycoAsn-PalmS WNT7A (wnt7aa): with N4-glycosyl-L-asparagine, O-palmitoleyl-L-serine at 206
  N4GlycoAsn-PalmS WNT7B: with N4-glycosyl-L-asparagine, O-palmitoleyl-L-serine at 206
  N4GlycoAsn-PalmS WNT2: with N4-glycosyl-L-asparagine, O-palmitoleyl-L-serine at 212
  N4GlycoAsn-PalmS WNT2B(1-391) (wnt2bb): with N4-glycosyl-L-asparagine, O-palmitoleyl-L-serine at 243
  N4GlycoAsn-PalmS WNT8A: with N4-glycosyl-L-asparagine, O-palmitoleyl-L-serine at 186
  N4GlycoAsn-PalmS WNT8B: with N4-glycosyl-L-asparagine, O-palmitoleyl-L-serine at 186
  N4GlycoAsn-PalmS WNT9A: with N4-glycosyl-L-asparagine, O-palmitoleyl-L-serine at 221
  N4GlycoAsn-PalmS WNT9B: with N4-glycosyl-L-asparagine, O-palmitoleyl-L-serine at 216
  N4GlycoAsn-PalmS WNT10A: with N4-glycosyl-L-asparagine, O-palmitoleyl-L-serine at 268
  N4GlycoAsn-PalmS WNT10B: with N4-glycosyl-L-asparagine, O-palmitoleyl-L-serine at 253
  N4GlycoAsn-PalmS WNT16: with N4-glycosyl-L-asparagine, O-palmitoleyl-L-serine at 227
PMID: 21886182, 11031247, 22094269, 22094272, 19566487, 20533886
Next: step 2

Reaction 2: WLS binds WNT ligands in the Golgi
Inputs: WLS [Golgi membrane] + palmitoleyl-N-glycosylated WNTs [Golgi lumen]
Outputs: WLS:WNT [Golgi membrane]
Where:
  WLS:WNT = complex of WLS, palmitoleyl-N-glycosylated WNTs
PMID: 17108000, 20826466, 16678095, 22108505, 16678096
Next: step 3

Reaction 3: WNT ligands traffic to the plasma membrane
Inputs: WLS:WNT [Golgi membrane]
Outputs: WLS:WNT [plasma membrane]
PMID: 17108000, 16678095, 16678096
Next: step 9, step 4

Reaction 4: secretion of WNT ligands
Inputs: WLS:WNT [plasma membrane]
Outputs: WNTs [extracellular region] + WLS [plasma membrane]
Where:
  WNTs = any of N4GlycoAsn-PalmS WNT10A, N4GlycoAsn-PalmS WNT10B, N4GlycoAsn-PalmS WNT16, N4GlycoAsn-PalmS WNT2, N4GlycoAsn-PalmS WNT3, N4GlycoAsn-PalmS WNT3A, N4GlycoAsn-PalmS WNT4, N4GlycoAsn-PalmS WNT5B, N4GlycoAsn-PalmS WNT6 (wnt6b), N4GlycoAsn-PalmS WNT7A (wnt7aa), N4GlycoAsn-PalmS WNT7B, N4GlycoAsn-PalmS WNT8A, N4GlycoAsn-PalmS WNT8B, N4GlycoAsn-PalmS WNT9A, N4GlycoAsn-PalmS WNT9B, N4GlycoAsn-PalmS WNT2B(1-391) (wnt2bb), N4GlycoAsn-PalmS WNT1, N4GlycoAsn-PalmS WNT5A(36-380)
PMID: 20826466, 20477987, 16364628
Next: step 5
Leads on, in another pathway, to: WNT5A binds FZD and ROR receptors (in WNT5A-dependent internalization of FZD2, FZD5 and ROR2); WNT5A binding to FZD promotes PRICKLE1 degradation (in Asymmetric localization of PCP proteins); Canonical WNT signaling through the atypical receptor RYK (in TCF dependent signaling in response to WNT)

Reaction 5: WLS is endocytosed to the early endosome
Inputs: WLS [plasma membrane]
Outputs: WLS [early endosome membrane]
PMID: 22027831, 18193032, 18160347, 18160348
Next: step 6

Reaction 6: Retromer associates with WLS
Inputs: WLS [early endosome membrane] + SNX3 [cytosol] + VPS35:VPS29:VPS26 [cytosol]
Outputs: WLS:retromer [early endosome membrane]
Where:
  VPS35:VPS29:VPS26 = complex of VPS29, VPS26A, VPS35
  WLS:retromer = complex of WLS, SNX3, VPS35:VPS29:VPS26
PMID: 11231171, 21725318, 18193037, 16645052, 21725319, 23148298, 18193032, 22041890, 11433298, 18160348
Next: step 7

Reaction 7: Retromer recycles WLS to the Golgi
Inputs: WLS:retromer [early endosome membrane]
Outputs: WLS:retromer [Golgi membrane]
PMID: 21725318, 22952392
Next: step 8

Reaction 8: WLS dissociates from retromer
Inputs: WLS:retromer [Golgi membrane]
Outputs: WLS [Golgi membrane] + SNX3 [cytosol] + VPS35:VPS29:VPS26 [cytosol]
PMID: 21725318, 22952392

Reaction 9: WLS:WNT complex is internalized for maturation into exosomes
Inputs: WLS:WNT [plasma membrane]
Outputs: WLS:WNT [multivesicular body, internal vesicle]
PMID: 22983114, 19442504, 23260141, 19837038
Next: step 10

Reaction 10: WNTs are secreted in exosomes
Inputs: WLS:WNT [multivesicular body, internal vesicle]
Outputs: WLS:WNT [extracellular exosome]
PMID: 22983114, 19837038

Genes (24): X1WEJ5, snx3, tmed5, vps26a, vps29, vps35, wls, wnt1, wnt10a, wnt10b, wnt16, wnt2, wnt2bb, wnt3, wnt3a, wnt4, wnt5a, wnt5b, wnt6b, wnt7aa, wnt8a, wnt8b, wnt9a, wnt9b